(R)-pantothenate biosynthesis in Solilutibacter silvestris

Class: Cofactor biosynthesis. Proteins placed by automatic annotation (unreviewed entries).

Sub-pathway: (R)-pantoate from 3-methyl-2-oxobutanoate
Step 1 of 2: 3-methyl-2-oxobutanoate hydroxymethyltransferase (EC 2.1.2.11). Genes: panB (Lysil_2153, A0A2K1PZ77)
  (6R)-5,10-methylene-5,6,7,8-tetrahydrofolate + 3-methyl-2-oxobutanoate + H2O = 2-dehydropantoate + (6S)-5,6,7,8-tetrahydrofolate [RHEA:11824]

Sub-pathway: beta-alanine from L-aspartate
Step 1 of 1: aspartate 1-decarboxylase (EC 4.1.1.11). Genes: panD (Lysil_2155, A0A2K1PYY1)
  L-aspartate + H(+) = beta-alanine + CO2 [RHEA:19497]

Sub-pathway: (R)-pantothenate from (R)-pantoate and beta-alanine
Step 1 of 1: pantoate--beta-alanine ligase (AMP-forming) (EC 6.3.2.1). Genes: panC (Lysil_2154, A0A2K1PYW5)
  (R)-pantoate + beta-alanine + ATP = (R)-pantothenate + AMP + diphosphate + H(+) [RHEA:10912]
